Organism: Legionella oakridgensis ATCC 33761 = DSM 21215. Proteins placed by automatic annotation (unreviewed entries).

Member: phosphatidylglycerol--prolipoprotein diacylglyceryl transferase (EC 2.5.1.145). Genes: lgt (Loa_02916, W0BJ55)
  L-cysteinyl-[prolipoprotein] + a 1,2-diacyl-sn-glycero-3-phospho-(1'-sn-glycerol) = an S-1,2-diacyl-sn-glyceryl-L-cysteinyl-[prolipoprotein] + sn-glycerol 1-phosphate + H(+) [RHEA:56712]

Pathway: lipoprotein biosynthesis (diacylglyceryl transfer) (protein modification) in Legionella oakridgensis ATCC 33761 = DSM 21215.
